One subsystem of EMBL GEMs Janibacter anophelis NBRC 107843, a genome-scale metabolic model of Janibacter anophelis NBRC 107843: 26 reactions and 14 genes.
The model file names no subsystems; reactions are grouped by the subsystem or pathway that their identifiers have in BiGG, VMH, KEGG or MetaCyc, so a group may be only a fragment of its pathway.

1. Arsenate reductase, EC 1.20.4.1
   Arsenate + 2 Reduced glutathione → Arsenite + Oxidized glutathione + H2O  (cytosol)
   Genes: WP_068314062.1

2. Cuprous Oxidase (Cu+1), EC 1.16.3
   4 Cu+ + 4 H+ + O2 → 4 Cu2+ + 2 H2O  (periplasm)
   Genes: WP_068317822.1

3. Glycosyl transferase
   Enterochelin + UDPglucose → H+ + UDP + Enterobactin monoglycosylated  (cytosol)

4. Glycosyl transferase
   UDPglucose + Enterobactin monoglycosylated → H+ + UDP + Salmochelin-S4  (cytosol)

5. Hydrogen sulfide oxidation
   Hydrogen sulfide + 2 O2 → 2 H+ + Sulfate  (cytosol)

6. Sodium proton antiporter (H:NA is 2) (periplasm)
   Sodium [cytosol] + 2 H+ [periplasm] → 2 H+ [cytosol] + Sodium [periplasm]
   Genes: WP_068312759.1

7. Sodium transport out via proton antiport (cytoplasm to periplasm)
   Sodium [cytosol] + H+ [periplasm] → H+ [cytosol] + Sodium [periplasm]
   Genes: WP_068316846.1 or WP_068319303.1 or WP_084360169.1

8. Ammonia reversible transport (periplasm)
   Ammonium [periplasm] ⇌ Ammonium [cytosol]
   Genes: none (spontaneous)

9. O2 transport via diffusion (periplasm)
   O2 [periplasm] ⇌ O2 [cytosol]
   Genes: none (spontaneous)

10. Phosphate reversible transport via symport (periplasm)
   H+ [periplasm] + Phosphate [periplasm] ⇌ H+ [cytosol] + Phosphate [cytosol]
   Genes: WP_068314906.1

11. Salmochelin S4 Fe III transport via ABC system periplasm
   ATP [cytosol] + H2O [cytosol] + Salmochelin-S4-Fe-III [periplasm] → ADP [cytosol] + H+ [cytosol] + Phosphate [cytosol] + Salmochelin-S4-Fe-III [cytosol]

12. Salmochelin S4 Fe III reduction Fe III unloading
   FADH2 + 2 Salmochelin-S4-Fe-III → FAD + 2 Fe2+ + 2 H+ + 2 Salmochelin-S4  (cytosol)

13. Iron (Fe+2) transport out via proton antiport (periplasm)
   Fe2+ [cytosol] + H+ [periplasm] → H+ [cytosol] + Fe2+ [periplasm]
   Genes: WP_068316694.1

14. Iron (II) transport via ABC system (periplasm)
   ATP [cytosol] + H2O [cytosol] + Fe2+ [periplasm] → ADP [cytosol] + Fe2+ [cytosol] + H+ [cytosol] + Phosphate [cytosol]
   Genes: WP_068313132.1

15. Ferroxidase, EC 1.16.3.1
   4 Fe2+ + 4 H+ + O2 → 4 Fe3+ + 2 H2O  (periplasm)
   Genes: WP_068317822.1

16. Salmochelin S4 transport secretion periplasm
   H+ [periplasm] + Salmochelin-S4 [periplasm] → H+ [cytosol] + Salmochelin-S4 [extracellular space]

17. Cobalt (Co+2) transport out via proton antiport (periplasm)
   Co2+ [cytosol] + H+ [periplasm] → H+ [cytosol] + Co2+ [periplasm]
   Genes: WP_068312657.1 or WP_068316694.1

18. Cobalt transport in via permease (no H+)
   Co2+ [periplasm] → Co2+ [cytosol]

19. Potassium transport in via proton symport (periplasm)
   H+ [periplasm] + Potassium [periplasm] → H+ [cytosol] + Potassium [cytosol]
   Genes: WP_068317298.1

20. Potassium transport out via proton antiport (periplasm)
   Potassium [cytosol] + H+ [periplasm] → H+ [cytosol] + Potassium [periplasm]
   Genes: WP_068316846.1

21. Manganese (Mn+2) transport out via proton antiport (periplasm)
   Mn2+ [cytosol] + H+ [periplasm] → H+ [cytosol] + Mn2+ [periplasm]
   Genes: WP_068312657.1 or WP_068316694.1

22. Manganese Mn2 transport via ABC system periplasm, EC 3.6.3.35
   ATP [cytosol] + H2O [cytosol] + Mn2+ [periplasm] → ADP [cytosol] + H+ [cytosol] + Mn2+ [cytosol] + Phosphate [cytosol]
   Genes: WP_068315442.1 and WP_068316706.1 and WP_068316710.1

23. Nickle (Ni+2) transport out via proton antiport (periplasm)
   Nickel [cytosol] + H+ [periplasm] → H+ [cytosol] + Nickel [periplasm]
   Genes: WP_068312657.1 or WP_068316694.1

24. Nickel (+2) transport in via permease (no H+)
   Nickel [periplasm] → Nickel [cytosol]

25. Zinc (Zn+2) transport out via proton antiport (periplasm)
   Zinc [cytosol] + H+ [periplasm] → H+ [cytosol] + Zinc [periplasm]
   Genes: WP_068312657.1 or WP_068316694.1

26. Zinc (Zn+2) transport via ABC system (periplasm), EC 3.6.3.5
   ATP [cytosol] + H2O [cytosol] + Zinc [periplasm] → ADP [cytosol] + H+ [cytosol] + Phosphate [cytosol] + Zinc [cytosol]
   Genes: WP_068315442.1 and WP_068316706.1 and WP_068316710.1

Genes: WP_068314062.1, WP_068312657.1, WP_068316694.1, WP_068317822.1, WP_068313132.1, WP_068317298.1, WP_068316846.1, WP_068315442.1, WP_068316706.1, WP_068316710.1, WP_068312759.1, WP_068319303.1, WP_084360169.1, WP_068314906.1

Subsystem: Inorganic Ion Transport and Metabolism